Organism: Phenylobacterium kunshanense. Proteins placed by automatic annotation (unreviewed entries).

Sub-pathway: CoA from (R)-pantothenate
Step 1 of 5: pantothenate kinase (EC 2.7.1.33). Genes: coaX (DJ019_02865, A0A328BPL1)
  (R)-pantothenate + ATP = (R)-4'-phosphopantothenate + ADP + H(+) [RHEA:16373]
Step 3 of 5: phosphopantothenoylcysteine decarboxylase (EC 4.1.1.36); phosphopantothenate--cysteine ligase (CTP) (EC 6.3.2.5). Genes: coaBC (DJ019_16985, A0A328BC26)
  N-[(R)-4-phosphopantothenoyl]-L-cysteine + H(+) = (R)-4'-phosphopantetheine + CO2 [RHEA:16793]
  (R)-4'-phosphopantothenate + L-cysteine + CTP = N-[(R)-4-phosphopantothenoyl]-L-cysteine + CMP + diphosphate + H(+) [RHEA:19397]
Step 4 of 5: pantetheine-phosphate adenylyltransferase (EC 2.7.7.3). Genes: coaD (DJ019_00495, A0A328BN61)
  (R)-4'-phosphopantetheine + ATP + H(+) = 3'-dephospho-CoA + diphosphate [RHEA:19801]
Step 5 of 5: dephospho-CoA kinase (EC 2.7.1.24). Genes: coaE (DJ019_05340, A0A328BJ61)
  3'-dephospho-CoA + ATP = ADP + CoA + H(+) [RHEA:18245]

Not placed at a step:
Other members. Genes: DJ019_06120 (A0A328BNC1)

Pathway: coenzyme A biosynthesis (cofactor biosynthesis) in Phenylobacterium kunshanense.
